DTDP-L-rhamnose biosynthesis in Enterococcus plantarum

Class: Carbohydrate biosynthesis. Proteins placed by automatic annotation (unreviewed entries).

Member: dTDP-4-dehydrorhamnose 3,5-epimerase (EC 5.1.3.13). Genes: rfbC (CI088_11830, A0A2W3ZC94)
  dTDP-4-dehydro-6-deoxy-alpha-D-glucose = dTDP-4-dehydro-beta-L-rhamnose [RHEA:16969]
Other members. Genes: rfbD (CI088_11820, A0A2W4BF38)
